Clusters of the STRING functional association network
Organism: Manihot esculenta

Mixed, incl. Transmembrane protein At4g13530-like, and Protein of unknown function DUF1635: A0A0M4FLN5, A0A2C9VPJ5, A0A2C9W1J6, A0A2C9WB43, A0A2C9WFN7
Mixed, incl. MYB-CC type transfactor, LHEQLE motif, and Dirigent protein: A0A251LLJ6, A0A2C9UCF5, A0A2C9UD74, A0A2C9URM9, A0A2C9W7R1
Mixed, incl. Temperature compensation of the circadian clock, and POLYCHOME/GIGAS CELL1: A0A0M5JDB4, MANES_S086300, A0A251L5J7, A0A2C9U201, A0A2C9UDF9, A0A2C9UII5, A0A2C9VGP2, A0A2C9W9Z6, A0A2C9WE95, A0A2C9WFJ9, A0A2C9WLG0
Mostly uncharacterized, incl. Immunoglobulin-like domain, and Pentapeptide repeat: A0A251IQ51, A0A2C9U3X8, A0A2C9U973, A0A2C9UF89, A0A2C9UMQ9, A0A2C9V2X9, A0A2C9V7W4, A0A2C9VVI1, A0A2C9W6H4, A0A2C9WL92, A0A2C9WQM6, PAP26-1
Mixed, incl. Temperature compensation of the circadian clock, and F-box associated domain, type 3: A0A0M5JDB4, MANES_S086300, A0A2C9UII5, A0A2C9VGP2, A0A2C9WE95, A0A2C9WFJ9
Mixed, incl. Protein PSK SIMULATOR, and Senescence regulator S40: A0A2C9U1G7, A0A2C9UGP1, A0A2C9V3D2, A0A2C9VW98, A0A2C9VXQ8, A0A2C9WCV9, A0A2C9WGK6
Mixed, incl. Cellular response to salt stress, and Cyclophilin-like domain superfamily: A0A2C9U3X8, A0A2C9UF89, A0A2C9V2X9, A0A2C9VVI1, A0A2C9WQM6
Mostly uncharacterized, incl. VWA / Hh  protein intein-like, and Choline transporter-like: A0A2C9U1M0, A0A2C9U8N7, A0A2C9UJL4, A0A2C9UJM3, A0A2C9USG7, A0A2C9UYD5, A0A2C9UZE7, A0A2C9V0G1, A0A2C9V2U5, A0A2C9V3B9, A0A2C9V4B1, A0A2C9V5T8, A0A2C9V994, A0A2C9VHF8, A0A2C9VHG4, A0A2C9VN21, A0A2C9VP74, A0A2C9VTU6, A0A2C9VW09, A0A2C9W318, A0A2C9WC15, A0A2C9WCA5, A0A2C9WGT4, A0A2C9WNG7, A0A2C9WPX7
Mixed, incl. VWA / Hh  protein intein-like, and Choline transporter-like: A0A2C9UJM3, A0A2C9USG7, A0A2C9UYD5, A0A2C9UZE7, A0A2C9V0G1, A0A2C9V2U5, A0A2C9V3B9, A0A2C9V4B1, A0A2C9V5T8, A0A2C9VHF8, A0A2C9VHG4, A0A2C9VN21, A0A2C9VTU6, A0A2C9VW09, A0A2C9W318, A0A2C9WC15, A0A2C9WGT4, A0A2C9WPX7
Mostly uncharacterized, incl. Rubber elongation factor, and Ligase activity, forming phosphoric ester bonds: A0A2C9UJM3, A0A2C9USG7, A0A2C9UZE7, A0A2C9V2U5, A0A2C9V5T8, A0A2C9VHF8, A0A2C9VN21, A0A2C9VTU6, A0A2C9VW09, A0A2C9WC15, A0A2C9WGT4, A0A2C9WPX7
Mixed, incl. Rubber elongation factor, and VWA / Hh  protein intein-like: A0A2C9V5T8, A0A2C9VN21, A0A2C9VTU6, A0A2C9WC15, A0A2C9WGT4
Mixed, incl. Periplasmic binding protein, and Phospholipase A1-II: A0A2C9UYD5, A0A2C9V0G1, A0A2C9V4B1, A0A2C9VHG4, A0A2C9W318
Mixed, incl. Protein of unknown function DUF724, and Cellulose synthase: A0A2C9U1M0, A0A2C9U8N7, A0A2C9UJL4, A0A2C9V994, A0A2C9VP74, A0A2C9WCA5, A0A2C9WNG7
Mixed, incl. Fanconi anaemia nuclear complex, and HD domain: MANES_S044800, A0A2C9U277, A0A2C9UAP5, A0A2C9UC81, A0A2C9ULH4, A0A2C9UNU8, A0A2C9UQ01, A0A2C9URU6, A0A2C9UUF5, A0A2C9UWZ2, A0A2C9VAF5, A0A2C9VBH6, A0A2C9VDG4, A0A2C9W1N6, A0A2C9WI29
Mixed, incl. Fanconi anaemia nuclear complex, and HD domain: MANES_S044800, A0A2C9U277, A0A2C9UAP5, A0A2C9UC81, A0A2C9ULH4, A0A2C9UNU8, A0A2C9UUF5, A0A2C9VBH6, A0A2C9VDG4, A0A2C9WI29
Fanconi anaemia nuclear complex, and ATP-dependent protease La (LON) substrate-binding domain: MANES_S044800, A0A2C9U277, A0A2C9UAP5, A0A2C9UNU8, A0A2C9UUF5
Mostly uncharacterized, incl. Drought induced 19 protein (Di19), zinc-binding, and POX domain: MANES_S000900, A0A251KZV3, A0A251L523, A0A251LDS0, A0A2C9U0H8, A0A2C9U0X0, A0A2C9U1D0, A0A2C9U1Q5, A0A2C9UFX2, A0A2C9UL37, A0A2C9UL41, A0A2C9UN83, A0A2C9URV3, A0A2C9UZL7, A0A2C9V0Y9, A0A2C9V121, A0A2C9V3B3, A0A2C9V838, A0A2C9VGC4, A0A2C9VGY6, A0A2C9VIB7, A0A2C9VKD7, A0A2C9VRX2, A0A2C9VRY4, A0A2C9VSH8, A0A2C9VSI8, A0A2C9VSN0, A0A2C9VWU1, A0A2C9VYQ7, A0A2C9VZQ7, A0A2C9VZV7, A0A2C9W065, A0A2C9W164, A0A2C9W1P8, A0A2C9W7I5, A0A2C9WAR1, A0A2C9WBA7, A0A2C9WDN0, A0A2C9WE63, A0A2C9WGB9, A0A2C9WJ73, A0A2C9WJ80, A0A2C9WLN8
Mostly uncharacterized, incl. Drought induced 19 protein (Di19), zinc-binding, and POX domain: MANES_S000900, A0A251KZV3, A0A251L523, A0A251LDS0, A0A2C9U0H8, A0A2C9U0X0, A0A2C9U1D0, A0A2C9U1Q5, A0A2C9UL37, A0A2C9UL41, A0A2C9UN83, A0A2C9UZL7, A0A2C9V0Y9, A0A2C9V121, A0A2C9V3B3, A0A2C9V838, A0A2C9VGC4, A0A2C9VGY6, A0A2C9VIB7, A0A2C9VKD7, A0A2C9VRX2, A0A2C9VRY4, A0A2C9VSH8, A0A2C9VSI8, A0A2C9VSN0, A0A2C9VWU1, A0A2C9VYQ7, A0A2C9VZQ7, A0A2C9VZV7, A0A2C9W065, A0A2C9W164, A0A2C9W1P8, A0A2C9W7I5, A0A2C9WBA7, A0A2C9WDN0, A0A2C9WGB9, A0A2C9WJ73, A0A2C9WLN8
Mostly uncharacterized, incl. POX domain, and Ovate protein family: MANES_S000900, A0A251KZV3, A0A251L523, A0A251LDS0, A0A2C9U0H8, A0A2C9U0X0, A0A2C9U1Q5, A0A2C9UZL7, A0A2C9V121, A0A2C9V3B3, A0A2C9V838, A0A2C9VGC4, A0A2C9VIB7, A0A2C9VKD7, A0A2C9VSH8, A0A2C9VWU1, A0A2C9VYQ7, A0A2C9VZV7, A0A2C9W065, A0A2C9W164, A0A2C9W7I5, A0A2C9WDN0, A0A2C9WJ73, A0A2C9WLN8
Mostly uncharacterized, incl. POX domain, and Protein LAX PANICLE 2-like: A0A251KZV3, A0A2C9U0X0, A0A2C9U1Q5, A0A2C9UZL7, A0A2C9V121, A0A2C9V3B3, A0A2C9V838, A0A2C9VGC4, A0A2C9VIB7, A0A2C9VKD7, A0A2C9VWU1, A0A2C9VYQ7, A0A2C9VZV7, A0A2C9W065, A0A2C9W164, A0A2C9W7I5, A0A2C9WDN0, A0A2C9WJ73, A0A2C9WLN8
Mostly uncharacterized, incl. Protein LAX PANICLE 2-like, and Rad18, zinc finger UBZ4-type: A0A251KZV3, A0A2C9U0X0, A0A2C9U1Q5, A0A2C9V121, A0A2C9V3B3, A0A2C9V838, A0A2C9VGC4, A0A2C9VKD7, A0A2C9VWU1, A0A2C9VYQ7, A0A2C9W065, A0A2C9W7I5, A0A2C9WDN0, A0A2C9WJ73
Mixed, incl. QWRF family, and Zein-binding: A0A2C9VKD7, A0A2C9VWU1, A0A2C9VYQ7, A0A2C9W065, A0A2C9W7I5
Mixed, incl. Protein LAX PANICLE 2-like, and Rad18, zinc finger UBZ4-type: A0A251KZV3, A0A2C9V3B3, A0A2C9V838, A0A2C9VGC4, A0A2C9WDN0, A0A2C9WJ73
Mixed, incl. Domain of unknown function (DUF4793), and Uncharacterized protein At3g49055-like: MANES_S000900, A0A251L523, A0A251LDS0, A0A2C9U0H8, A0A2C9VSH8
Mixed, incl. Drought induced 19 protein (Di19), zinc-binding, and Uncharacterized membrane protein At1g16860-like: A0A2C9U1D0, A0A2C9UL37, A0A2C9UL41, A0A2C9UN83, A0A2C9V0Y9, A0A2C9VGY6, A0A2C9VRX2, A0A2C9VRY4, A0A2C9VSI8, A0A2C9VSN0, A0A2C9VZQ7, A0A2C9WGB9
Mixed, incl. Drought induced 19 protein (Di19), zinc-binding, and Plant bZIP transcription factors: A0A2C9U1D0, A0A2C9UL37, A0A2C9UN83, A0A2C9VGY6, A0A2C9VSN0, A0A2C9VZQ7
Mixed, incl. WW domain, and E3 ubiquitin-protein ligase PUB22/23/24-like: A0A2C9UFX2, A0A2C9URV3, A0A2C9WAR1, A0A2C9WE63, A0A2C9WJ80
Mostly uncharacterized, incl. Transcription factor bHLH95-like, basic helix-loop-helix domain, and Protein THYLAKOID ASSEMBLY 8-like: A0A0M4FBT8, A0A0M4FER7, A0A251IZ21, A0A251IZR6, A0A251J538, A0A2C9TZV8, A0A2C9U799, A0A2C9UCC3, A0A2C9UD54, A0A2C9UNR1, A0A2C9V093, A0A2C9VBJ8, A0A2C9VBX2, A0A2C9VGX1, A0A2C9VR14, A0A2C9VWL9, A0A2C9VX56, A0A2C9W112, A0A2C9W6E6, A0A2C9W7V8, A0A2C9WBZ5, A0A2C9WJ63, A0A2C9WNA2
Mixed, incl. Transcription factor bHLH95-like, basic helix-loop-helix domain, and AUX/IAA protein: A0A2C9TZV8, A0A2C9U799, A0A2C9UD54, A0A2C9UNR1, A0A2C9VBJ8, A0A2C9VBX2, A0A2C9VWL9, A0A2C9W112, A0A2C9W7V8, A0A2C9WJ63, A0A2C9WNA2
Mixed, incl. Transcription factor bHLH95-like, basic helix-loop-helix domain, and Adaptor protein Cbl, N-terminal domain superfamily: A0A2C9TZV8, A0A2C9U799, A0A2C9VBJ8, A0A2C9VBX2, A0A2C9VWL9, A0A2C9W7V8
Mixed, incl. Protein THYLAKOID ASSEMBLY 8-like, and LURP-one-related: A0A0M4FBT8, A0A251J538, A0A2C9VGX1, A0A2C9VR14, A0A2C9WBZ5
Mixed, incl. Zinc finger, double-stranded RNA binding, and Growth-regulating factor: A0A251J663, A0A251LDJ6, A0A251LUR3, A0A2C9TZF1, A0A2C9U0R6, A0A2C9U6I2, A0A2C9U6M2, A0A2C9UB65, A0A2C9UMC1, A0A2C9UPR6, A0A2C9URE7, A0A2C9US74, A0A2C9UUA4, A0A2C9UVV0, A0A2C9UW06, A0A2C9VEH6, A0A2C9VSH1, A0A2C9VUG9, A0A2C9WBZ7, A0A2C9WQ32
Mixed, incl. Zinc finger, double-stranded RNA binding, and Probable zinc-ribbon domain: A0A251J663, A0A251LDJ6, A0A2C9U0R6, A0A2C9U6I2, A0A2C9U6M2, A0A2C9UMC1, A0A2C9URE7, A0A2C9UUA4, A0A2C9UVV0, A0A2C9UW06, A0A2C9VUG9, A0A2C9WQ32
Mixed, incl. Transcription factor IND-like, and QWRF family: A0A251J663, A0A2C9U0R6, A0A2C9UMC1, A0A2C9UUA4, A0A2C9UVV0, A0A2C9UW06
CUE domain, and B3 domain-containing transcription factor LEC2-like: A0A251LUR3, A0A2C9UPR6, A0A2C9US74, A0A2C9VEH6, A0A2C9VSH1
Mostly uncharacterized, incl. Protein SirB1, N-terminal, and Domain of unknown function DUF1664: A0A251JUG8, A0A251KC44, A0A251L0Z7, A0A2C9TZ69, A0A2C9U4U1, A0A2C9U5U5, A0A2C9U7P2, A0A2C9UB81, A0A2C9UD59, A0A2C9UGX1, A0A2C9UHH9, A0A2C9UI13, A0A2C9UIQ6, A0A2C9UMT4, A0A2C9UTM3, A0A2C9UV75, A0A2C9UWQ6, A0A2C9UWW7, A0A2C9UYV4, A0A2C9V5F1, A0A2C9V744, A0A2C9V7V9, A0A2C9VDB8, A0A2C9VEC0, A0A2C9VHN8, A0A2C9VJK3, A0A2C9VNI8, A0A2C9VNU9, A0A2C9VNV3, A0A2C9VYP6, A0A2C9W0C4, A0A2C9W0K3, A0A2C9W1Q7, A0A2C9W2T0, A0A2C9W2Y6, A0A2C9W3U1, A0A2C9W804, A0A2C9WAD4, A0A2C9WAZ3, A0A2C9WC99, A0A2C9WE00, A0A2C9WKL1, A0A2C9WMD8, A0A2C9WNH9
Collagen metabolic process, and Peptidyl-prolyl cis-trans isomerase FKBP2/11: A0A251LZ59, A0A2C9U6H4, A0A2C9U7A6, A0A2C9UUZ7, A0A2C9VS76
Mostly uncharacterized, incl. Protein SirB1, N-terminal, and Transmembrane protein At5g59350-like: A0A251JUG8, A0A251KC44, A0A251L0Z7, A0A2C9TZ69, A0A2C9U4U1, A0A2C9U7P2, A0A2C9UD59, A0A2C9UGX1, A0A2C9UHH9, A0A2C9UI13, A0A2C9UV75, A0A2C9UWQ6, A0A2C9UWW7, A0A2C9V7V9, A0A2C9VDB8, A0A2C9VEC0, A0A2C9VNV3, A0A2C9W0C4, A0A2C9W0K3, A0A2C9W1Q7, A0A2C9W2T0, A0A2C9W2Y6, A0A2C9W3U1, A0A2C9W804, A0A2C9WAD4, A0A2C9WAZ3, A0A2C9WC99, A0A2C9WKL1
Mixed, incl. Protein SirB1, N-terminal, and Sesquiterpene synthase activity: A0A2C9TZ69, A0A2C9U4U1, A0A2C9U7P2, A0A2C9UD59, A0A2C9UGX1, A0A2C9UHH9, A0A2C9UI13, A0A2C9UV75, A0A2C9UWQ6, A0A2C9UWW7, A0A2C9VDB8, A0A2C9W0C4, A0A2C9W0K3, A0A2C9WAD4, A0A2C9WAZ3, A0A2C9WC99, A0A2C9WKL1
Mixed, incl. Protein of unknown function DUF1666, and Protein of unknown function (DUF642): A0A2C9TZ69, A0A2C9U7P2, A0A2C9UHH9, A0A2C9WAD4, A0A2C9WAZ3
